L-arabinose degradation via L-ribulose in Mobilitalea sibirica

Class: Carbohydrate degradation. Proteins placed by automatic annotation (unreviewed entries).

Sub-pathway: D-xylulose 5-phosphate from L-arabinose (bacterial route)
Step 1 of 3: L-arabinose isomerase (EC 5.3.1.4). Genes: araA (I5677_13670, A0A8J7HC00)
  beta-L-arabinopyranose = L-ribulose [RHEA:14821]
Step 2 of 3: ribulokinase (EC 2.7.1.16). Genes: araB (I5677_13665, A0A8J7HED4)
  D-ribulose + ATP = D-ribulose 5-phosphate + ADP + H(+) [RHEA:17601]
  L-ribulose + ATP = L-ribulose 5-phosphate + ADP + H(+) [RHEA:22072]
